Prephenate biosynthesis in Nautilia profundicola AmH

Class: Metabolic intermediate biosynthesis. Proteins placed by automatic annotation (unreviewed entries).

Sub-pathway: prephenate from chorismate
Step 1 of 1: chorismate mutase (EC 5.4.99.5); prephenate dehydratase (EC 4.2.1.51). Genes: NAMH_1103 (B9LA42)
  chorismate = prephenate [RHEA:13897]
  prephenate + H(+) = 3-phenylpyruvate + CO2 + H2O [RHEA:21648]
